Organism: Helcococcus kunzii ATCC 51366. Proteins placed by automatic annotation (unreviewed entries).

Other members. Genes: lspA (HMPREF9709_00790, H3NN79)

Pathway: lipoprotein biosynthesis (signal peptide cleavage) (protein modification) in Helcococcus kunzii ATCC 51366.
